EMBL GEMs Terriglobus saanensis SP1PR4: Arginine and proline metabolism
Organism: Terriglobus saanensis SP1PR4
27 reactions and 27 genes.
The model file names no subsystems; reactions are grouped by the subsystem or pathway that their identifiers have in BiGG, VMH, KEGG or MetaCyc, so a group may be only a fragment of its pathway.

- N2-Acetyl-L-ornithine + H2O => Acetate + Ornithine in the cytosol. Acetylornithine deacetylase (EC 3.5.1.16), encoded by WP_013568517.1.
- Carbamoyl phosphate + Ornithine <=> L-Citrulline + H+ + Phosphate in the cytosol. Ornithine carbamoyltransferase (EC 2.1.3.3), encoded by WP_013568592.1.
- L-Aspartate + ATP + L-Citrulline => AMP + N(omega)-(L-Arginino)succinate + H+ + Diphosphate in the cytosol. Argininosuccinate synthase (EC 6.3.4.5), encoded by WP_013568593.1.
- N(omega)-(L-Arginino)succinate <=> L-Arginine + Fumarate in the cytosol. Argininosuccinate lyase (EC 4.3.2.1), encoded by WP_013566933.1 or WP_013568594.1.
- L-Arginine + H+ => Agmatine + CO2 in the cytosol. Arginine decarboxylase (EC 4.1.1.19), encoded by WP_041586581.1.
- Ornithine => Ammonium + L-Proline in the cytosol. Ornithine cyclodeaminase (EC 4.3.1.12), encoded by WP_013569299.1.
- 2-Oxoglutarate + Ornithine => L-Glutamate + L-Glutamate 5-semialdehyde in the cytosol. Ornithine transaminase (EC 2.6.1.13), encoded by WP_013568591.1 or WP_049781127.1.
- L-Glutamate 5-semialdehyde => 1-Pyrroline-5-carboxylate + H+ + H2O in the cytosol. L-glutamate 5-semialdehyde dehydratase (spontaneous), spontaneous (no gene).
- 1-Pyrroline-5-carboxylate + 2 H2O + NAD+ => L-Glutamate + H+ + NADH in the cytosol. 1-pyrroline-5-carboxylate dehydrogenase (EC 1.5.1.12), encoded by WP_013569850.1.
- Acetyl-CoA + L-Glutamate => N-Acetyl-L-glutamate + CoA + H+ in the cytosol. N-acetylglutamate synthase (EC 2.3.1.1), encoded by WP_013568595.1 or WP_013568706.1.
- N-Acetyl-L-glutamate + ATP => N-Acetyl-L-glutamyl 5-phosphate + ADP in the cytosol. Acetylglutamate kinase (EC 2.7.2.8), encoded by WP_013568590.1.
- N-Acetyl-L-glutamate 5-semialdehyde + NADP+ + Phosphate <=> N-Acetyl-L-glutamyl 5-phosphate + H+ + NADPH in the cytosol. N-acetyl-g-glutamyl-phosphate reductase (EC 1.2.1.38), encoded by WP_013568589.1.
- N2-Acetyl-L-ornithine + 2-Oxoglutarate <=> N-Acetyl-L-glutamate 5-semialdehyde + L-Glutamate in the cytosol. Acetylornithine transaminase (EC 2.6.1.11), encoded by WP_013568519.1 or WP_013568591.1.
- N-Acetyl-L-glutamate 5-semialdehyde + H2O => Acetate + L-Glutamate 5-semialdehyde in the cytosol. N-acetylornithine deacetylase, encoded by WP_013568517.1.
- L-Glutamate + 2-keto-4-methylthiobutyrate => 2-Oxoglutarate + L-Methionine in the cytosol. 2-keto-4-methylthiobutyrate transamination (EC 2.6.1.5, 2.6.1.57), encoded by WP_013569080.1.
- 4-Aminobutanoate + 2-Oxoglutarate => L-Glutamate + Succinic semialdehyde in the cytosol. 4-aminobutyrate transaminase (EC 2.6.1.19), encoded by WP_013567074.1 or WP_083811860.1.
- H2O + NAD+ + Succinic semialdehyde => 2 H+ + NADH + Succinate in the cytosol. Succinate-semialdehyde dehydrogenase (NAD) (EC 1.2.1.24), encoded by WP_013567775.1 or WP_013568087.1.
- H2O + NADP+ + Succinic semialdehyde => 2 H+ + NADPH + Succinate in the cytosol. Succinate-semialdehyde dehydrogenase (NADP) (EC 1.2.1.79), encoded by WP_013567775.1 or WP_013569967.1.
- 1-Pyrroline-5-carboxylate + 2 H+ + NADPH => NADP+ + L-Proline in the cytosol. Pyrroline-5-carboxylate reductase (EC 1.5.1.2), encoded by WP_013567898.1 or WP_013569319.1.
- 1-Pyrroline-5-carboxylate + 2 H+ + NADH => NAD+ + L-Proline in the cytosol. Pyrroline-5-carboxylate reductase(nadh) (EC 1.5.99.8), encoded by WP_013567898.1.
- S-Adenosyl-L-methionine + H+ => S-Adenosylmethioninamine + CO2 in the cytosol. Adenosylmethionine decarboxylase (EC 4.1.1.50), no gene assigned.
- S-Adenosylmethioninamine + Putrescine => 5-Methylthioadenosine + H+ + Spermidine in the cytosol. Spermidine synthase (EC 2.5.1.16), no gene assigned.
- 5-Methylthioadenosine + Phosphate => Adenine + 5-Methylthio-5-deoxy-D-ribose 1-phosphate in the cytosol. 5  methylthioadenosine phosphorylase (EC 2.4.2.28), encoded by WP_013567277.1.
- 5-Methylthio-5-deoxy-D-ribose 1-phosphate <=> 5-Methylthio-5-deoxy-D-ribulose 1-phosphate in the cytosol. 5-methylthioribose-1-phosphate isomerase (EC 5.3.1.23), encoded by WP_013568307.1.
- 5-Methylthio-5-deoxy-D-ribulose 1-phosphate => H2O + 2,3-diketo-5-methylthio-1-phosphopentane in the cytosol. 5-Methylthio-5-deoxy-D-ribulose 1-phosphate dehydratase (EC 4.2.1.109), no gene assigned.
- 3 H2O + 2,3-diketo-5-methylthio-1-phosphopentane => Formate + 6 H+ + Phosphate + 2-keto-4-methylthiobutyrate in the cytosol. 2 3 diketo 5 methylthio 1 phosphopentane degradation reaction, no gene assigned.
- 2 ATP + L-Glutamine + H2O + Bicarbonate => 2 ADP + Carbamoyl phosphate + L-Glutamate + 2 H+ + Phosphate in the cytosol. Carbamoyl-phosphate synthase (glutamine-hydrolysing) (EC 6.3.5.5), encoded by WP_013568541.1 or (WP_013568541.1 and WP_013568542.1).

Genes: WP_013567074.1, WP_083811860.1, WP_013568590.1, WP_013568595.1, WP_013568706.1, WP_013568517.1, WP_013568519.1, WP_013568591.1, WP_013568589.1, WP_041586581.1, WP_013566933.1, WP_013568594.1, WP_013568593.1, WP_013568541.1, WP_013568542.1, WP_013567277.1, WP_013568307.1, WP_013568592.1, WP_013569299.1, WP_049781127.1, WP_013569850.1, WP_013567898.1, WP_013569319.1, WP_013567775.1, WP_013568087.1, WP_013569967.1, WP_013569080.1